Target: Rcor3
Organism: Mus musculus (translated from human by orthology)
Identifier: A0A0A6YX54

Regulation collected from pathway and interaction resources:
- Ar (Androgen receptor) regulates transcription of Rcor3 [HTRIdb; PMID 20610535]
- Foxp3 (Forkhead box protein P3) regulates transcription of Rcor3 [HTRIdb; PMID 20554955]
- Binding partners, no direction known: A3KG93 [HINT, HuRI, Lit-BM-17; PMID 21258344, 24820421, 23455924]; Cep70 [HPRD, SPIKE; PMID 16189514]; Gse1 [HPRD, HuRI, IntAct; PMID 16189514, 19060904, 25416956, 29892012, 32814053]; Krt15 [HPRD, HuRI, InnateDB, IntAct, SPIKE; PMID 16189514, 25416956]; Mtus2 [HuRI, IntAct; PMID 30886144, 32296183]; Necab2 [HPRD, HuRI, SPIKE; PMID 16189514, 16713569]; Ninl [HPRD, IntAct, SPIKE; PMID 16189514, 25416956]